Tetrahydrobiopterin biosynthesis in Fregetta grallaria

Class: Cofactor biosynthesis. Proteins placed by automatic annotation (unreviewed entries).

Other members. Genes: Pts (FREGRA_R06338, A0A7L3YIJ9)
